Carbohydrate-active enzymes of one genome, by CAZy family (locus or protein name [GenBank protein]).
Glycoside Hydrolases (GH) in 7 proteins; GlycosylTransferases (GT) in 8 proteins; Carbohydrate Esterases (CE) in 1 proteins; Carbohydrate-Binding Modules (CBM) in 3 proteins

GH3
  VSX39_03110 [XWT98480.1]
  VSX39_00010 [XWT97904.1]
GH23
  VSX39_01290 [XWT98706.1]
GH63
  VSX39_01875 [XWT98260.1]
GH77
  VSX39_00805 (MalQ) [XWT98057.1]
GH170
  VSX39_04380 [XWT98736.1]
GHnc
  VSX39_02625 [XWT98395.1]
GT2
  VSX39_02850 [XWT98435.1]
  VSX39_00945 [XWT98083.1]
GT4
  VSX39_02245 [XWT98328.1]
GT28
  VSX39_03875 (MurG) [XWT98619.1]
GT51
  VSX39_03700 [XWT98588.1]
GT119
  VSX39_03630 (RodA) [XWT98574.1]
  VSX39_01505 (FtsW) [XWT98707.1]
GTnc
  VSX39_03355 [XWT98525.1]
CE9
  VSX39_00730 (NagA) [XWT98042.1]
CBM50
  VSX39_03850 [XWT98614.1]
CBM50+CBM50
  VSX39_01305 [XWT98148.1]
CBM50+CBM50+CBM50+CBM50+CBM50
  VSX39_03140 [XWT98485.1]

This is Borreliella burgdorferi B240.